# Protein modification > lipidation > glycophosphatidylinositol (GPI) anchor addition > GPI pre-assembly > phosphodiesterase (PIG-O)

Organism: Avicennia marina
Source: MapMan bin assignment (PLAZA 5.0)

Genes assigned to this bin (1):
- MSTRG.13783

Identifier: 18.3.4.1.8
Parent bin: Protein modification > lipidation > glycophosphatidylinositol (GPI) anchor addition > GPI pre-assembly
